One subsystem of EMBL GEMs Microbacterium oxydans, a genome-scale metabolic model of Microbacterium oxydans: 3 reactions and 5 genes.
The model file names no subsystems; reactions are grouped by the subsystem or pathway that their identifiers have in BiGG, VMH, KEGG or MetaCyc, so a group may be only a fragment of its pathway.

1. Pyruvate carboxylase, EC 6.4.1.1
   ATP + Bicarbonate + Pyruvate => ADP + H+ + Oxaloacetate + Phosphate  (cytosol)
   Genes: WP_091036663.1 or WP_091037343.1

2. Pyruvate dehydrogenase (dihydrolipoamide dehydrogenase) reversible, EC 1.8.1.4
   NAD+ + Dihydrolipoamide => H+ + NADH + Lipoamide  (cytosol)
   Genes: WP_091037369.1 or (WP_036303609.1 and WP_091033404.1)

3. Oxoglutarate dehydrogenase (lipoamide), EC 1.2.4.2
   2-Oxoglutarate + H+ + Lipoamide <=> CO2 + S Succinyldihydrolipoamide  (cytosol)

Subsystem: TCA cycle